Pathway: Other glycan degradation - Fusarium verticillioides
KEGG pathway fvr00511
Organism: Fusarium verticillioides (Eukaryotes > Fungi > Ascomycetes > Sordariomycetes)
Genes are placed on KEGG's reference pathway by orthology. The organism may not use every step.
Class: Metabolism > Glycan biosynthesis and metabolism

Genes:
  FVEG_00057: beta-galactosidase [K01190; EC 3.2.1.23]
  FVEG_05780: beta-galactosidase [K01190; EC 3.2.1.23]
  FVEG_08557: beta-galactosidase [K01190; EC 3.2.1.23]
  FVEG_01414: beta-N-acetylhexosaminidase [K12373; EC 3.2.1.52]
  FVEG_09934: hypothetical protein [K12373; EC 3.2.1.52]
  FVEG_11647: beta-N-acetylhexosaminidase [K12373; EC 3.2.1.52]
  FVEG_05155: alpha-mannosidase [K01191; EC 3.2.1.24]
  FVEG_00368: beta-mannosidase [K01192; EC 3.2.1.25]
  FVEG_05755: hypothetical protein [K01192; EC 3.2.1.25]
  FVEG_06511: beta-mannosidase [K01192; EC 3.2.1.25]
  FVEG_12553: hypothetical protein [K01206; EC 3.2.1.51]
  FVEG_07227: N4-(beta-N-acetylglucosaminyl)-L-asparaginase [K01444; EC 3.5.1.26]
